MapMan bin: Redox homeostasis > tocopherol biosynthesis > phytol kinase (VTE5)
Species: Spirodela polyrhiza
Database: MapMan bin assignment (MapMan store resource 545)
Identifier: 10.6.7
Parent bin: Redox homeostasis > tocopherol biosynthesis

Genes assigned to this bin (1):
- spipo31g0002300
